AGORA2 Alistipes sp HGB5: genome-scale metabolic model of Alistipes sp HGB5 (version 2.01)
AGORA2 reconstructs the metabolism of human-associated microbes: drafts from KBase/ModelSEED refined with the DEMETER pipeline (Heinken et al. 2023, PMID 36658342).

The model has 1118 reactions, 1063 metabolites and 502 genes. Metabolites by compartment: cytosol 809, extracellular space 127, periplasm 127.

Subsystems (reactions, genes):
- Transport, periplasmatic: 252, 0
- Exchange/demand reaction: 133, 104
- Glycerophospholipid metabolism: 100, 22
- Fatty acid synthesis: 92, 12
- Nucleotide interconversion: 44, 23
- Cell wall biosynthesis: 39, 18
- Lipopolysaccharide biosynthesis: 30, 11
- Pyrimidine synthesis: 23, 16
- Valine, leucine, and isoleucine metabolism: 20, 10
- Glycolysis/gluconeogenesis: 20, 20
- Folate metabolism: 19, 12
- Peptide metabolism: 18, 3
- Glycine, serine, alanine, and threonine metabolism: 16, 20
- Citric acid cycle: 15, 12
- NAD metabolism: 15, 10
- Methionine and cysteine metabolism: 13, 9
- Histidine metabolism: 13, 12
- Terpenoid backbone biosynthesis: 13, 7
- Pentose phosphate pathway: 13, 15
- Arginine and proline metabolism: 12, 18
- Pyruvate metabolism: 12, 10
- Purine synthesis: 12, 11
- Ubiquinone and other terpenoid-quinone biosynthesis: 12, 0
- CoA synthesis: 10, 7
- Drug metabolism: 10, 4
- Phenylalanine metabolism: 10, 10
- Purine catabolism: 9, 8
- Vitamin B2 metabolism: 9, 10
- Fructose and mannose metabolism: 9, 11
- Aminosugar metabolism: 8, 16
- Alanine and aspartate metabolism: 8, 9
- Pyrimidine catabolism: 8, 4
- Vitamin B6 metabolism: 7, 7
- Vitamin B12 metabolism: 7, 1
- Reactions with no subsystem: 7, 0
- Starch and sucrose metabolism: 6, 15
- Glutamate metabolism: 6, 10
- Propanoate metabolism: 5, 8
- Lysine metabolism: 5, 4
- Cholesterol metabolism: 4, 2
- Galactose metabolism: 4, 10
- Fatty acid oxidation: 3, 5
- Urea cycle: 3, 2
- Plant polysaccharide degradation: 3, 1
- Bile acid metabolism: 3, 0
- Nucleotide salvage pathway: 3, 2
- Inositol phosphate metabolism: 3, 1
- Tyrosine metabolism: 3, 5
- Pentose and glucuronate interconversions: 2, 2
- Beta-alanine metabolism: 2, 2
- Glutathione metabolism: 2, 3
- Butanoate metabolism: 2, 2
- Nucleotide sugar metabolism: 2, 5
- Oxidative phosphorylation: 2, 0
- ROS detoxification: 2, 6
- Thiamine metabolism: 2, 2
- Aminobenzoate degradation: 1, 2
- Benzoate degradation: 1, 1
- Methane metabolism: 1, 3
- Heparan sulfate degradation: 1, 2
- tRNA Charging: 1, 1
- Tetrahydrobiopterin metabolism: 1, 1
- Miscellaneous: 1, 0
- Squalene and cholesterol synthesis: 1, 1
- Unassigned: 1, 2
- Glyoxylate and dicarboxylate metabolism: 1, 2
- Others: 1, 1
- Sulfur metabolism: 1, 1
- Tryptophan metabolism: 1, 1